Organism: Marinomonas ushuaiensis DSM 15871. Proteins placed by automatic annotation (unreviewed entries).

Sub-pathway: biotin from 7,8-diaminononanoate
Step 1 of 2: dethiobiotin synthase (EC 6.3.3.3). Genes: bioD (MUS1_13100, X7E4Z6)
  (7R,8S)-7,8-diammoniononanoate + CO2 + ATP = (4R,5S)-dethiobiotin + ADP + phosphate + 3 H(+) [RHEA:15805]

Pathway: biotin biosynthesis (cofactor biosynthesis) in Marinomonas ushuaiensis DSM 15871.
